Organism: Glycine max
Source: MapMan bin assignment (MapMan store resource 533)

Dynamin (4):
LOC100798346, LOC100778966, LOC100809385, LOC100820294

MapMan bin: Vesicle trafficking > multi-pathway trafficking regulation > clathrin coated vesicle (CCV) machinery > CCV plasma membrane detachment
Identifier: 22.5.1.9
Parent bin: Vesicle trafficking > multi-pathway trafficking regulation > clathrin coated vesicle (CCV) machinery
Child terms with annotated genes: Vesicle trafficking > multi-pathway trafficking regulation > clathrin coated vesicle (CCV) machinery > CCV plasma membrane detachment > dynamin (DRP2) (4)
